Citrate cycle (TCA cycle) in Leptotrichia massiliensis
Subsystem of 1852388.3 (emmamglass/ProbioticsAndWomensHealth), a genome-scale metabolic model of Leptotrichia massiliensis. It holds 5 reactions and 4 genes.
The model file names no subsystems; reactions are grouped by the subsystem or pathway that their identifiers have in BiGG, VMH, KEGG or MetaCyc, so a group may be only a fragment of its pathway.
Identifiers like lhf:JCM16775_1142 are KEGG genes, often of other species, which seem to stand in for this genome's matching genes.

reaction | equation | compartment | EC | gene rule | PMID
Citrate Synthase | H2O + Acetyl-CoA + Oxaloacetate -> Citrate + CoA + H+ | cytosol | 2.3.3.1, 2.3.3.16, 2.3.3.3 | lhf:JCM16775_1142 | -
Aconitate Hydratase | Citrate <-> H2O + cis-Aconitate | cytosol | 4.2.1.3, 4.2.1.4 | lhf:JCM16775_1140 | -
Aconitate Hydratase, Cytoplasmic, Putative / Citrate Hydro-Lyase/Aconitase, Putative | cis-Aconitate + H2O <-> Isocitrate | cytosol | 4.2.1.3 | lhf:JCM16775_1140 | -
Isocitrate dehydrogenase (NAD+) | Isocitrate + NAD -> NADH + CO2 + 2-Oxoglutarate | cytosol | 1.1.1.286, 1.1.1.41 | lhf:JCM16775_1141 | -
Fumarate Hydratase | L-Malate <-> H2O + Fumarate | cytosol | 4.2.1.2 | ccv:CCV52592_0433 | -